Organism: Halorubrum lacusprofundi ATCC 49239. Proteins placed by automatic annotation (unreviewed entries).

Sub-pathway: (S)-tetrahydrodipicolinate from L-aspartate
Step 1 of 4: aspartate kinase (EC 2.7.2.4). Genes: Hlac_2743 (B9LUP7)
  L-aspartate + ATP = 4-phospho-L-aspartate + ADP [RHEA:23776]
Step 3 of 4: 4-hydroxy-tetrahydrodipicolinate synthase (EC 4.3.3.7). Genes: dapA (Hlac_0667, B9LUB2)
  L-aspartate 4-semialdehyde + pyruvate = (2S,4S)-4-hydroxy-2,3,4,5-tetrahydrodipicolinate + H2O + H(+) [RHEA:34171]
Step 4 of 4: 4-hydroxy-tetrahydrodipicolinate reductase (EC 1.17.1.8). Genes: dapB (Hlac_0668, B9LUB3)
  (S)-2,3,4,5-tetrahydrodipicolinate + NADP(+) + H2O = (2S,4S)-4-hydroxy-2,3,4,5-tetrahydrodipicolinate + NADPH + H(+) [RHEA:35331]
  (S)-2,3,4,5-tetrahydrodipicolinate + NAD(+) + H2O = (2S,4S)-4-hydroxy-2,3,4,5-tetrahydrodipicolinate + NADH + H(+) [RHEA:35323]

Sub-pathway: LL-2,6-diaminopimelate from (S)-tetrahydrodipicolinate (succinylase route)
Step 3 of 3: succinyl-diaminopimelate desuccinylase (EC 3.5.1.18). Genes: Hlac_2920 (B9LW85)
  N-succinyl-(2S,6S)-2,6-diaminopimelate + H2O = (2S,6S)-2,6-diaminopimelate + succinate [RHEA:22608]

Sub-pathway: DL-2,6-diaminopimelate from LL-2,6-diaminopimelate
Step 1 of 1: diaminopimelate epimerase (EC 5.1.1.7). Genes: dapF (Hlac_0671, B9LUB6)
  (2S,6S)-2,6-diaminopimelate = meso-2,6-diaminopimelate [RHEA:15393]

Sub-pathway: L-lysine from DL-2,6-diaminopimelate
Step 1 of 1: diaminopimelate decarboxylase (EC 4.1.1.20). Genes: lysA (Hlac_0670, B9LUB5)
  meso-2,6-diaminopimelate + H(+) = L-lysine + CO2 [RHEA:15101]

Pathway: L-lysine biosynthesis via DAP pathway (amino-acid biosynthesis) in Halorubrum lacusprofundi ATCC 49239.
